A KEGG organism pathway
Organism: Otolemur garnettii (small-eared galago) (Eukaryotes > Animals > Mammals > Primates)
Projected from a reference pathway through KEGG orthologs, so not all of it need apply to this organism.

## Genes
100956096: carbonyl reductase [NADPH] 1-like [K00079; EC 1.1.1.184, 1.1.1.189, 1.1.1.197]
100957684: carbonyl reductase [NADPH] 1-like [K00079; EC 1.1.1.184, 1.1.1.189, 1.1.1.197]
100963998: carbonyl reductase [NADPH] 1-like [K00079; EC 1.1.1.184, 1.1.1.189, 1.1.1.197]
100966702: carbonyl reductase [NADPH] 1 [K00079; EC 1.1.1.184, 1.1.1.189, 1.1.1.197]
100944436: arylamine N-acetyltransferase 1-like [K00622; EC 2.3.1.5]
100964262: arylamine N-acetyltransferase 2 [K00622; EC 2.3.1.5]
100964577: arylamine N-acetyltransferase 1 [K00622; EC 2.3.1.5]
UGT1A1 (100940789): UDP-glucuronosyltransferase 1-1 [K00699; EC 2.4.1.17]
100941416: UDP-glucuronosyltransferase 1-8-like [K00699; EC 2.4.1.17]
100945849: UDP-glucuronosyltransferase 2A1 isoform X2 [K00699; EC 2.4.1.17]
100946156: UDP-glucuronosyltransferase 2B4 [K00699; EC 2.4.1.17]
100947201: UDP-glucuronosyltransferase 2B17-like [K00699; EC 2.4.1.17]
100953208: UDP-glucuronosyltransferase 2A3 [K00699; EC 2.4.1.17]
100953514: UDP-glucuronosyltransferase 2B31-like isoform X2 [K00699; EC 2.4.1.17]
UGT1A6 (100955507): UDP-glucuronosyltransferase 1-6 [K00699; EC 2.4.1.17]
100955824: UDP-glucuronosyltransferase 1-10-like [K00699; EC 2.4.1.17]
100956131: LOW QUALITY PROTEIN: UDP-glucuronosyltransferase 1-10-like [K00699; EC 2.4.1.17]
100956767: UDP-glucuronosyltransferase 1-8-like [K00699; EC 2.4.1.17]
100957081: UDP-glucuronosyltransferase 1-8-like [K00699; EC 2.4.1.17]
100960455: UDP-glucuronosyltransferase 2A3-like [K00699; EC 2.4.1.17]
111721727: UDP-glucuronosyltransferase 2B31-like isoform X1 [K00699; EC 2.4.1.17]
MGST3 (100940906): microsomal glutathione S-transferase 3 [K00799; EC 2.5.1.18]
MGST2 (100941135): microsomal glutathione S-transferase 2 [K00799; EC 2.5.1.18]
GSTM3 (100943404): glutathione S-transferase Mu 3 [K00799; EC 2.5.1.18]
100943721: glutathione S-transferase Mu 1 isoform X1 [K00799; EC 2.5.1.18]
MGST1 (100944011): microsomal glutathione S-transferase 1 [K00799; EC 2.5.1.18]
100949021: glutathione S-transferase A3-like isoform X1 [K00799; EC 2.5.1.18]
100949338: glutathione S-transferase A3 isoform X7 [K00799; EC 2.5.1.18]
GSTO2 (100952495): glutathione S-transferase omega-2 isoform X1 [K00799; EC 2.5.1.18]
GSTO1 (100956065): glutathione S-transferase omega-1 [K00799; EC 2.5.1.18]
GSTT2B (100956257): glutathione S-transferase theta-2B [K00799; EC 2.5.1.18]
100957096: glutathione S-transferase theta-4 isoform X2 [K00799; EC 2.5.1.18]
100957213: glutathione S-transferase A4 [K00799; EC 2.5.1.18]
100957715: glutathione S-transferase theta-1 isoform X1 [K00799; EC 2.5.1.18]
100958045: glutathione S-transferase theta-3-like [K00799; EC 2.5.1.18]
100960431: glutathione S-transferase Mu 1-like [K00799; EC 2.5.1.18]
105886442: glutathione S-transferase Mu 1 [K00799; EC 2.5.1.18]
105887236: glutathione S-transferase Mu 1-like [K00799; EC 2.5.1.18]
111725262: glutathione S-transferase alpha-4 [K00799; EC 2.5.1.18]
100959241: sulfotransferase 1A1 isoform X1 [K01014; EC 2.8.2.1]
EPHX1 (100943654): epoxide hydrolase 1 [K01253; EC 3.3.2.9]
HPGDS (100962092): hematopoietic prostaglandin D synthase [K04097; EC 5.3.99.2, 2.5.1.18]
100955410: cytochrome P450 1A1 [K07408; EC 1.14.14.1]
CYP1A2 (100955723): cytochrome P450 1A2 [K07409; EC 1.14.14.1]
CYP1B1 (100949593): cytochrome P450 1B1 [K07410; EC 1.14.14.1]
100941342: cytochrome P450 2C21-like isoform X1 [K07413; EC 1.14.14.1]
100944925: LOW QUALITY PROTEIN: cytochrome P450 2C19-like [K07413; EC 1.14.14.1]
CYP2C18 (100949727): cytochrome P450 2C27-like isoform X2 [K07413; EC 1.14.14.1]
CYP2E1 (100958050): cytochrome P450 family 2 subfamily E1 [K07415; EC 1.14.14.-]
CYP3A91 (100949611): cytochrome P450 3A4-like isoform X1 [K07424; EC 1.14.14.1]
100942680: bile salt sulfotransferase-like [K11822; EC 2.8.2.14]
100949505: bile salt sulfotransferase-like [K11822; EC 2.8.2.14]
100954287: bile salt sulfotransferase-like [K11822; EC 2.8.2.14]
100954595: bile salt sulfotransferase-like [K11822; EC 2.8.2.14]
100954909: bile salt sulfotransferase-like [K11822; EC 2.8.2.14]
100956260: bile salt sulfotransferase-like [K11822; EC 2.8.2.14]
100956575: bile salt sulfotransferase-like [K11822; EC 2.8.2.14]
100956888: bile salt sulfotransferase-like [K11822; EC 2.8.2.14]
100957203: bile salt sulfotransferase-like [K11822; EC 2.8.2.14]
100957822: LOW QUALITY PROTEIN: bile salt sulfotransferase [K11822; EC 2.8.2.14]
100958792: bile salt sulfotransferase-like [K11822; EC 2.8.2.14]
PTGS2 (100944482): prostaglandin G/H synthase 2 [K11987; EC 1.14.99.1]
GSTK1 (100963420): glutathione S-transferase kappa 1 [K13299; EC 2.5.1.18]
HSD11B1L (100965741): LOW QUALITY PROTEIN: hydroxysteroid 11-beta-dehydrogenase 1-like protein [K15680; EC 1.1.1.146]
HSD11B1 (100966089): corticosteroid 11-beta-dehydrogenase isozyme 1 [K15680; EC 1.1.1.146]
CYP3A4 (100948865): cytochrome P450 3A4-like [K17689; EC 1.14.13.32, 1.14.14.55, 1.14.14.56, 1.14.14.57, 1.14.14.73, 1.14.14.-]
CYP2C8 (100941864): cytochrome P450 2C18-like isoform X1 [K17718; EC 1.14.14.1]
CYP2C171 (100942590): cytochrome P450 2C20-like [K17718; EC 1.14.14.1]
CYP2C19 (100950266): cytochrome P450 2C19 isoform X2 [K17721; EC 1.14.14.51, 1.14.14.52, 1.14.14.53, 1.14.14.75, 1.14.14.-]
100965976: glutathione S-transferase P [K23790; EC 2.5.1.18]
100966292: glutathione S-transferase P [K23790; EC 2.5.1.18]

The pathway described above: Chemical carcinogenesis - DNA adducts - Otolemur garnettii (small-eared galago)
KEGG pathway oga05204
Class: Human Diseases > Cancer: overview
